Organism: Methylotuvimicrobium buryatense. Proteins placed by automatic annotation (unreviewed entries).

Sub-pathway: pyridoxine 5'-phosphate from D-erythrose 4-phosphate
Step 3 of 5: phosphoserine transaminase (EC 2.6.1.52). Genes: serC (EQU24_14395, A0A4P9US15)
  O-phospho-L-serine + 2-oxoglutarate = 3-phosphooxypyruvate + L-glutamate [RHEA:14329]
  4-(phosphooxy)-L-threonine + 2-oxoglutarate = (R)-3-hydroxy-2-oxo-4-phosphooxybutanoate + L-glutamate [RHEA:16573]
Step 4 of 5: 4-hydroxythreonine-4-phosphate dehydrogenase (EC 1.1.1.262). Genes: pdxA (EQU24_04710, A0A4V1IJJ5)
  4-(phosphooxy)-L-threonine + NAD(+) = 3-amino-2-oxopropyl phosphate + CO2 + NADH [RHEA:32275]
Step 5 of 5: pyridoxine 5'-phosphate synthase (EC 2.6.99.2). Genes: pdxJ (EQU24_02820, A0A4P9ULA8)
  3-amino-2-oxopropyl phosphate + 1-deoxy-D-xylulose 5-phosphate = pyridoxine 5'-phosphate + phosphate + 2 H2O + H(+) [RHEA:15265]

Pathway: pyridoxine 5'-phosphate biosynthesis (cofactor biosynthesis) in Methylotuvimicrobium buryatense.
